Oxidoreductases: acting on the CH-CH group of donors (EC 1.3) in the metabolic network rhea_MYCBP of Mycobacterium bovis (strain BCG / Pasteur 1173P2)

- UDP-N-acetylmuramate dehydrogenase: UDP-N-acetyl-alpha-D-muramate + NADP(+) <=> NADPH + H(+) + UDP-N-acetyl-3-O-(1-carboxyvinyl)-alpha-D-glucosamine [generic compartment 1]. Genes: BCG_0523. EC 1.3.1.98
- dihydroorotate dehydrogenase (quinone): (S)-dihydroorotate + a quinone <=> orotate + a quinol [generic compartment 1]. Genes: BCG_2156. EC 1.3.5.2
- dehydro coenzyme F420 reductase: FMNH2 + dehydro coenzyme F420-0 <=> FMN + oxidized coenzyme F420-0 + H(+) [generic compartment 1]. Genes: BCG_3291. EC 1.3.8.17
